# Propanoate metabolism - Sphingomicrobium maritimum
KEGG pathway smat00640
Organism: Sphingomicrobium maritimum (Prokaryotes > Bacteria > Alphaproteobacteria > Sphingomicrobium)
Projected from a reference pathway through KEGG orthologs, so not all of it need apply to this organism.
Only part of this genome's gene assignments is listed here.
Class: Metabolism > Carbohydrate metabolism

Propanoyl-CoA metabolism, propanoyl-CoA => succinyl-CoA (module M00741, partly present):
Step 1: Propanoyl-CoA => (S)-Methylmalonyl-CoA. ATP + Propanoyl-CoA + HCO3- <=> ADP + Orthophosphate + (S)-Methylmalonyl-CoA (R01859, EC 6.4.1.3). Catalysed by propionyl-CoA carboxylase beta subunit: WJT74_00265.
Step 2: (S)-Methylmalonyl-CoA <=> (R)-Methylmalonyl-CoA. (R)-Methylmalonyl-CoA <=> (S)-Methylmalonyl-CoA (R02765, EC 5.1.99.1). Catalysed by methylmalonyl-CoA/ethylmalonyl-CoA epimerase: mce (WJT74_00275).
Step 3: (R)-Methylmalonyl-CoA <=> Succinyl-CoA (R00833, EC 5.4.99.2). Catalysed by methylmalonyl-CoA mutase: scpA (WJT74_00285).

Further reactions:
  (Z)-But-2-ene-1,2,3-tricarboxylate <=> (2S,3R)-3-Hydroxybutane-1,2,3-tricarboxylate. (2S,3R)-3-Hydroxybutane-1,2,3-tricarboxylate <=> (Z)-But-2-ene-1,2,3-tricarboxylate + H2O (R04425, EC 4.2.1.99). Catalysed by aconitate hydratase A / 2-methylisocitrate dehydratase: acnA (WJT74_12125).
  Propanoyl-CoA <=> Propionyladenylate. Propionyladenylate + CoA <=> AMP + Propanoyl-CoA (R00926, EC 6.2.1.1). Catalysed by acetyl-CoA synthetase: acs (WJT74_06160).
  Propionyladenylate <=> Propanoate. ATP + Propanoate <=> Diphosphate + Propionyladenylate (R01354, EC 6.2.1.1). Catalysed by acetyl-CoA synthetase: acs.
  Enzyme N6-(dihydrolipoyl)lysine => Enzyme N6-(lipoyl)lysine. Enzyme N6-(dihydrolipoyl)lysine + NAD+ <=> Enzyme N6-(lipoyl)lysine + NADH + H+ (R07618, EC 1.8.1.4). Catalysed by dihydrolipoyl dehydrogenase: lpdA (WJT74_08135), lpdA (WJT74_08280).
  Acetyl-CoA => Malonyl-CoA. ATP + Acetyl-CoA + HCO3- <=> ADP + Orthophosphate + Malonyl-CoA (R00742, EC 6.4.1.2). Catalysed by acetyl-CoA carboxylase, biotin carboxylase subunit: accC (WJT74_07460); acetyl-CoA carboxylase carboxyl transferase subunit beta: accD (WJT74_07125); acetyl-CoA carboxylase biotin carboxyl carrier protein: accB (WJT74_07455).
  Succinate <=> Succinyl-CoA. ATP + Succinate + CoA <=> ADP + Orthophosphate + Succinyl-CoA (R00405, EC 6.2.1.5). Catalysed by succinyl-CoA synthetase alpha subunit: sucD (WJT74_08305); succinyl-CoA synthetase beta subunit: sucC (WJT74_09995).
